Protein processing in endoplasmic reticulum - Cutaneotrichosporon cavernicola
KEGG pathway ccac04141
Organism: Cutaneotrichosporon cavernicola (Eukaryotes > Fungi > Basidiomycetes > Tremellomycetes)
Projected from a reference pathway through KEGG orthologs, so not all of it need apply to this organism.
Class: Genetic Information Processing > Folding, sorting and degradation

Interactions and regulation (reference wiring, genes placed by orthology):
SEC13/SEC31 binds SEC23/SFB3/SEC24 and SAR1.
CcaverHIS019_0206770 activates SAR1.
YET3 binds the complex of CcaverHIS019_0407560 + SEC61/SBH1/CcaverHIS019_0300290.
CcaverHIS019_0204560/SHP1 binds CDC48.
NPL4 binds CDC48 and UFD1.

Genes:
SEC61 (CcaHIS019_0309430): uncharacterized protein [K10956]
SBH1 (CcaHIS019_0110210): uncharacterized protein [K09481]
CcaverHIS019_0300290 (CcaHIS019_0300290): uncharacterized protein [K07342]
SEC62 (CcaHIS019_0202760): uncharacterized protein [K12275]
SEC63 (CcaHIS019_0704380): uncharacterized protein [K09540]
OST1 (CcaHIS019_0601260): uncharacterized protein [K12666]
CcaverHIS019_0104080 (CcaHIS019_0104080): uncharacterized protein [K12667]
OST2 (CcaHIS019_0205300): uncharacterized protein [K12668]
OST3 (CcaHIS019_0202440): uncharacterized protein [K12669]
WBP1 (CcaHIS019_0102990): uncharacterized protein [K12670]
STT3 (CcaHIS019_0411410): uncharacterized protein [K07151; EC 2.4.99.18]
LHS1 (CcaHIS019_0404670): uncharacterized protein [K09486]
KAR2 (CcaHIS019_0604370): uncharacterized protein [K09490; EC 5.6.1.10]
CcaverHIS019_0203580 (CcaHIS019_0203580): uncharacterized protein [K09521]
CcaverHIS019_0112240 (CcaHIS019_0112240): uncharacterized protein [K09523]
SCJ1 (CcaHIS019_0310200): uncharacterized protein [K14002]
CcaverHIS019_0405970 (CcaHIS019_0405970): uncharacterized protein [K09487]
ROT2 (CcaHIS019_0601500): uncharacterized protein [K05546; EC 3.2.1.207]
CcaverHIS019_0312150 (CcaHIS019_0312150): uncharacterized protein [K08288]
CcaverHIS019_0109380 (CcaHIS019_0109380): uncharacterized protein [K08054]
CcaverHIS019_0207500 (CcaHIS019_0207500): uncharacterized protein [K01230; EC 3.2.1.113]
MNS1 (CcaHIS019_0211650): uncharacterized protein [K23741; EC 3.2.1.209]
CcaverHIS019_0107970 (CcaHIS019_0107970): uncharacterized protein [K10082]
CcaverHIS019_0206770 (CcaHIS019_0206770): uncharacterized protein [K14003]
SAR1 (CcaHIS019_0402190): uncharacterized protein [K07953; EC 3.6.5.-]
SEC13 (CcaHIS019_0408890): uncharacterized protein [K14004]
SEC31 (CcaHIS019_0304010): uncharacterized protein [K14005]
SEC23 (CcaHIS019_0309470): uncharacterized protein [K14006]
SFB3 (CcaHIS019_0201050): uncharacterized protein [K14007]
SEC24 (CcaHIS019_0504710): uncharacterized protein [K14007]
KRE5 (CcaHIS019_0608000): uncharacterized protein [K11718; EC 2.4.1.-]
CcaverHIS019_0302970 (CcaHIS019_0302970): uncharacterized protein [K10084]
PDI1 (CcaHIS019_0603530): uncharacterized protein [K09580; EC 5.3.4.1]
CcaverHIS019_0704900 (CcaHIS019_0704900): uncharacterized protein [K09584; EC 5.3.4.1]
tigA (CcaHIS019_0204660): uncharacterized protein [K09584; EC 5.3.4.1]
CcaverHIS019_0107050 (CcaHIS019_0107050): uncharacterized protein [K13996; EC 5.3.4.1]
YOS9 (CcaHIS019_0404970): uncharacterized protein [K10088]
CcaverHIS019_0407560 (CcaHIS019_0407560): uncharacterized protein [K13249]
YET3 (CcaHIS019_0311310): uncharacterized protein [K14009]
CcaverHIS019_0209620 (CcaHIS019_0209620): uncharacterized protein [K13989]
CcaverHIS019_0210150 (CcaHIS019_0210150): uncharacterized protein [K13989]
CcaverHIS019_0204560 (CcaHIS019_0204560): uncharacterized protein [K24348]
SHP1 (CcaHIS019_0104660): uncharacterized protein [K14012]
SHP1 (CcaHIS019_0306350): uncharacterized protein [K14012]
CDC48 (CcaHIS019_0209640): uncharacterized protein [K13525]
NPL4 (CcaHIS019_0401570): uncharacterized protein [K14015]
UFD1 (CcaHIS019_0405100): uncharacterized protein [K14016]
SSZ1 (CcaHIS019_0112310): uncharacterized protein [K03283]
SSA2 (CcaHIS019_0401640): uncharacterized protein [K03283]
SSB1 (CcaHIS019_0509530): uncharacterized protein [K03283]
CcaverHIS019_0511080 (CcaHIS019_0511080): uncharacterized protein [K09503]
YDJ1 (CcaHIS019_0208810): uncharacterized protein [K09503]
HLJ1 (CcaHIS019_0309240): uncharacterized protein [K09518]
HSP82 (CcaHIS019_0507790): uncharacterized protein [K04079]
FES1 (CcaHIS019_0308720): uncharacterized protein [K09562]
OTU1 (CcaHIS019_0604400): uncharacterized protein [K13719; EC 3.1.2.-]
CcaverHIS019_0509980 (CcaHIS019_0509980): uncharacterized protein [K14018]
RAD23 (CcaHIS019_0101370): uncharacterized protein [K10839]
CcaverHIS019_0608090 (CcaHIS019_0608090): uncharacterized protein [K04523]
PNG1 (CcaHIS019_0212580): uncharacterized protein [K01456; EC 3.5.1.52]
CcaverHIS019_0305700 (CcaHIS019_0305700): uncharacterized protein [K11863; EC 3.4.22.-]
UFD2 (CcaHIS019_0509610): uncharacterized protein [K10597; EC 2.3.2.27]
tif211 (CcaHIS019_0204600): uncharacterized protein [K03237]
CcaverHIS019_0501480 (CcaHIS019_0501480): uncharacterized protein [K07765; EC 3.4.24.85]
IRE1 (CcaHIS019_0508490): uncharacterized protein [K08852; EC 2.7.11.1, 3.1.26.-]
CcaverHIS019_0309330 (CcaHIS019_0309330): uncharacterized protein [K10661; EC 2.3.2.27]
UBC6 (CcaHIS019_0409720): uncharacterized protein [K04554; EC 2.3.2.23]
ubc15 (CcaHIS019_0700660): uncharacterized protein [K10575; EC 2.3.2.23]
ubc7 (CcaHIS019_0302760): uncharacterized protein [K04555; EC 2.3.2.23]
CcaverHIS019_0107460 (CcaHIS019_0107460): uncharacterized protein [K14022]
HRD1 (CcaHIS019_0301820): uncharacterized protein [K10601; EC 2.3.2.27]
HRD3 (CcaHIS019_0310160): uncharacterized protein [K14026]
HRT1 (CcaHIS019_0203440): uncharacterized protein [K03868; EC 2.3.2.32]
CDC53 (CcaHIS019_0510600): uncharacterized protein [K03347]
sconC (CcaHIS019_0411790): uncharacterized protein [K03094]
